Pathway: Bacterial secretion system - Serratia grimesii
KEGG pathway sgri03070
Organism: Serratia grimesii (Prokaryotes > Bacteria > Enterobacteria > Serratia)
Genes are placed on KEGG's reference pathway by orthology. The organism may not use every step.
Only part of this genome's gene assignments is listed here.
Class: Environmental Information Processing > Membrane transport

## Genes
- outS (SGBXF1_03135): general secretion pathway protein S [K02465]
- secA (SGBXF1_00703): preprotein translocase subunit SecA [K03070; EC 7.4.2.8]
- secB (SGBXF1_04724): preprotein translocase subunit SecB [K03071]
- secE (SGBXF1_00293): preprotein translocase subunit SecE [K03073]
- secF (SGBXF1_00983): preprotein translocase subunit SecF [K03074]
- secG (SGBXF1_00428): preprotein translocase subunit SecG [K03075]
- secY (SGBXF1_04469): preprotein translocase subunit SecY [K03076]
- ffh (SGBXF1_00791): signal recognition particle subunit SRP54 [K03106; EC 3.6.5.4]
- ftsY (SGBXF1_00237): fused signal recognition particle receptor [K03110]
- tatA_1 (SGBXF1_00269): sec-independent protein translocase protein TatA [K03116]
- tatB (SGBXF1_00270): sec-independent protein translocase protein TatB [K03117]
- tatC (SGBXF1_00271): sec-independent protein translocase protein TatC [K03118]
- yidC (SGBXF1_00044): YidC/Oxa1 family membrane protein insertase [K03217]
- tatA_2 (SGBXF1_01120): sec-independent protein translocase protein TatE [K03425]
- shlA (SGBXF1_04428): hemolysin [K11016]
- shlB_3 (SGBXF1_04427): hemolysin activation/secretion protein [K11017]
- tolC_2 (SGBXF1_04214): outer membrane protein [K12340]
- secM (SGBXF1_00702): secretion monitor [K13301]
